MapMan bin: Carbohydrate metabolism > starch metabolism > degradation > phosphorylation > dikinase regulator (ESV1)
Species: Helianthus annuus
Database: MapMan bin assignment (PLAZA 5.0)
Identifier: 3.2.3.1.3
Parent bin: Carbohydrate metabolism > starch metabolism > degradation > phosphorylation

Genes assigned to this bin (3):
- HanXRQChr15g0492731
- HanXRQChr14g0428261
- HanXRQChr05g0146811
